L-proline degradation into L-glutamate in Glomus cerebriforme

Class: Amino-acid degradation. Proteins placed by automatic annotation (unreviewed entries).

Sub-pathway: L-glutamate from L-proline
Step 2 of 2: L-glutamate gamma-semialdehyde dehydrogenase (EC 1.2.1.88). Genes: C1645_696374 (A0A397SWX4)
  L-glutamate 5-semialdehyde + NAD(+) + H2O = L-glutamate + NADH + 2 H(+) [RHEA:30235]
